Pathway: Bacterial secretion system - Paenarthrobacter ilicis
KEGG pathway pil03070
Organism: Paenarthrobacter ilicis (Prokaryotes > Bacteria > Actinomycetota > Paenarthrobacter)
Projected from a reference pathway through KEGG orthologs, so not all of it need apply to this organism.
Only part of this genome's gene assignments is listed here.
Class: Environmental Information Processing > Membrane transport

Genes
  secG (GMCHHGAN_001854): preprotein translocase subunit SecG [K03075]
